Organism: Microbacterium saperdae. Proteins placed by automatic annotation (unreviewed entries).

Sub-pathway: UMP from uracil
Step 1 of 1: uracil phosphoribosyltransferase (EC 2.4.2.9). Genes: upp (FB560_4082, A0A543BCR3)
  UMP + diphosphate = 5-phospho-alpha-D-ribose 1-diphosphate + uracil [RHEA:13017]

Pathway: UMP biosynthesis via salvage pathway (pyrimidine metabolism) in Microbacterium saperdae.
